A KEGG organism pathway
Organism: Athene cunicularia (burrowing owl) (Eukaryotes > Animals > Birds > Strigiformes)
The steps and any description are KEGG's general ones. This genome's genes are matched to them by orthology.

## Interactions and regulation (reference wiring, genes placed by orthology)
  Key: -> activation, -| inhibition, => induced expression, =| repressed expression, --- binding, -+- dissociation, ..> indirect effect, -/- lost interaction, ... state change.
  the complex of IGF1R + 113481160 [INS] -> IRS1/IRS2/IRS4
  the complex of IGF1R + 113481160 [INS] -> HRAS group (HRAS, KRAS, NRAS, MRAS, RRAS2) (indirect effect)
  IRS1/IRS2/IRS4 -> PIK3CD group (PIK3CD, PIK3CA, PIK3CB, PIK3R2, PIK3R1, 113483193 [PIK3R1_2_3])
  PIK3CD group -> Phosphatidylinositol-3,4,5-trisphosphate (phosphorylation)
  Phosphatidylinositol-3,4,5-trisphosphate -> PDPK1
  PDPK1 -> AKT3/AKT2/AKT1 (phosphorylation)
  AKT3/AKT2/AKT1 -| the complex of TSC2 + TSC1 (phosphorylation)
  the complex of TSC2 + TSC1 -| RHEB
  RHEB -> the complex of RPTOR + DEPTOR/113487613 [DEPTOR] + MTOR + MLST8
  the complex of RPTOR + DEPTOR/113487613 [DEPTOR] + MTOR + MLST8 -> IGBP1; RPS6KB1
  the complex of RPTOR + DEPTOR/113487613 [DEPTOR] + MTOR + MLST8 -| ULK1/ULK2; ATG13 (phosphorylation)
  RPS6KB1 -| IRS1/IRS2/IRS4 (indirect effect)
  IGBP1 -> PPP2CB/PPP2CA
  PPP2CB/PPP2CA -| ULK1/ULK2 (dephosphorylation)
  ULK1/ULK2 -> ATG2B; RB1CC1; ATG13; BECN1; AMBRA1; SMCR8 (phosphorylation)
  ULK1/ULK2 -> ATG14
  ATG13 -> ATG9A/113490774 [ATG9]; ATG14; VMP1
  ATG13 --- RB1CC1
  RB1CC1 -> ATG16L1
  VMP1 -> BECN1
  BECN1 -> NRBF2; PIK3C3
  NRBF2 -> PIK3C3
  PIK3C3 -> 1-Phosphatidyl-D-myo-inositol (phosphorylation)
  ATG14 -> NRBF2
  ATG14 --- BECN1
  ATG2B --- WIPI2/WIPI1/WDR45B
  WIPI2/WIPI1/WDR45B -> ATG16L1
  AMBRA1 -> BECN1 (phosphorylation)
  AMBRA1 -> TRAF6
  TRAF6 -> ULK1/ULK2 (ubiquitination)
  HRAS group -> PDPK1 (indirect effect)
  HRAS group -> RAF1
  RAF1 -> MAP2K1/MAP2K2 (phosphorylation)
  MAP2K1/MAP2K2 -> MAPK1 (phosphorylation)
  MAPK1 -> the complex of TSC2 + TSC1 (phosphorylation)
  PTEN -| Phosphatidylinositol-3,4,5-trisphosphate (dephosphorylation)
  DEPTOR/113487613 [DEPTOR] -| MTOR
  the complex of TBK1 + TANK -> SMCR8 (phosphorylation)
  the complex of C9orf72 + WDR41 + SMCR8 -> RAB8A/RAB39B/RAB42
  RAB8A/RAB39B/RAB42 --- GDP
  RAB8A/RAB39B/RAB42 --- GTP
  RAB8A/RAB39B/RAB42 -> SQSTM1
  RAB1A -> C9orf72
  C9orf72 --- ULK1/ULK2; ATG13; RB1CC1
  HIF1A -> DDIT4; BNIP3 (indirect effect)
  BNIP3 -| RHEB; BCL2
  BCL2 -| BECN1
  DDIT4 -> the complex of TSC2 + TSC1
  PRKCD -> MAPK9/MAPK8/MAPK10
  MAPK9/MAPK8/MAPK10 -| BCL2 (phosphorylation)
  the complex of 113479974 [RRAGA_B] + RRAGD/RRAGC -> the complex of RPTOR + DEPTOR/113487613 [DEPTOR] + MTOR + MLST8
  MLST8 --- MTOR
  STK11 -> PRKAA2/PRKAA1 (phosphorylation)
  PRKAA2/PRKAA1 -> the complex of TSC2 + TSC1 (phosphorylation)
  PRKAA2/PRKAA1 -| RPTOR (phosphorylation)
  RPTOR --- MTOR
  CAMKK2 -> PRKAA2/PRKAA1 (phosphorylation)
  MAP3K7 -> PRKAA2/PRKAA1 (phosphorylation)
  PRKACB -| PRKAA2/PRKAA1; ULK1/ULK2; ATG13; GABARAPL1 group (GABARAPL1, GABARAPL2, MAP1LC3B, MAP1LC3A, MAP1LC3C, 113490930 [MAP1LC]) (phosphorylation)
  ITPR1 -| BECN1
  TP53INP2 -> VMP1; GABARAPL1 group
  STX17 -> ATG14
  SUPT20H -> ATG9A/113490774 [ATG9]
  SH3GLB1 -> UVRAG; ATG9A/113490774 [ATG9]
  UVRAG -| ATG14 (indirect effect)
  UVRAG -> RUBCN; BECN1
  RUBCN -| PIK3C3 (indirect effect)
  ERN2/ERN1 -> MAPK9/MAPK8/MAPK10 (indirect effect)
  EIF2AK4 phosphorylates EIF2S1
  DAPK3/DAPK1/DAPK2 -> BECN1 (phosphorylation)
  HMGB1 -> BECN1
  PIK3R4 -> PIK3C3
  MTMR3/MTMR4 -| 1-Phosphatidyl-1D-myo-inositol 3-phosphate (dephosphorylation)
  1-Phosphatidyl-1D-myo-inositol 3-phosphate -> WIPI2/WIPI1/WDR45B; ZFYVE1
  MTMR14 -| 1-Phosphatidyl-1D-myo-inositol 3-phosphate (dephosphorylation)
  ATG7 -> ATG12; GABARAPL1 group
  ATG12 --- ATG5
  ATG10 -> ATG12
  ATG16L1 --- the complex of ATG5 + ATG12
  RAB33B -> ATG16L1
  the complex of ATG12 + ATG5 + ATG16L1 -> ATG3
  the complex of ATG12 + ATG5 + ATG16L1 -> GABARAPL1 group (indirect effect)
  ATG3 -> GABARAPL1 group
  PRKCQ -> GABARAPL1 group (indirect effect)
  ATG4C/ATG4A/ATG4B -> GABARAPL1 group
  CFLAR -| ATG3
  Phosphatidylethanolamine --- GABARAPL1 group
  GABARAPL1 group --- SQSTM1 group (SQSTM1, NBR1, OPTN, TAX1BP1, WDFY3)
  SQSTM1 group --- RPS27A/UBB/113486334 [RP-S27Ae]
  STX17 --- SNAP29
  YKT6 --- SNAP29
  SNAP29 --- STX7
  GABARAPL1 group --- EPG5; PLEKHM1; VPS11 group (VPS11, VPS16, VPS18, VPS33A, VPS39, VPS41); BIRC6; GORASP2/GORASP1
  EPG5 --- RAB7A
  GORASP2/GORASP1 --- LAMP1/LAMP2
  VPS11 group --- RAB7A
  PLEKHM1 --- RAB7A

## Genes
  113481160: insulin isoform X1 [K04526]
  IGF1R (113483985): insulin-like growth factor 1 receptor [K05087; EC 2.7.10.1]
  IRS1 (113483461): insulin receptor substrate 1 [K16172]
  IRS2 (113478507): insulin receptor substrate 2 [K07187]
  IRS4 (113479916): insulin receptor substrate 4 [K07187]
  PIK3CD (113487938): phosphatidylinositol 4,5-bisphosphate 3-kinase catalytic subunit delta isoform isoform X1 [K00922; EC 2.7.1.153]
  PIK3CA (113483286): phosphatidylinositol 4,5-bisphosphate 3-kinase catalytic subunit alpha isoform [K00922; EC 2.7.1.153]
  PIK3CB (113483483): phosphatidylinositol 4,5-bisphosphate 3-kinase catalytic subunit beta isoform [K00922; EC 2.7.1.153]
  113483193: phosphatidylinositol 3-kinase regulatory subunit gamma isoform X1 [K02649]
  PIK3R2 (113489298): phosphatidylinositol 3-kinase regulatory subunit beta [K02649]
  PIK3R1 (113489600): phosphatidylinositol 3-kinase regulatory subunit alpha isoform X1 [K02649]
  PDPK1 (113485931): 3-phosphoinositide-dependent protein kinase 1 [K06276; EC 2.7.11.1]
  AKT3 (113477826): RAC-gamma serine/threonine-protein kinase isoform X1 [K04456; EC 2.7.11.1]
  AKT2 (113490822): RAC-beta serine/threonine-protein kinase [K04456; EC 2.7.11.1]
  AKT1 (113480539): RAC-alpha serine/threonine-protein kinase [K04456; EC 2.7.11.1]
  PTEN (113481870): phosphatidylinositol 3,4,5-trisphosphate 3-phosphatase and dual-specificity protein phosphatase PTEN [K01110; EC 3.1.3.16, 3.1.3.48, 3.1.3.67]
  HRAS (113481169): GTPase HRas [K02833]
  KRAS (113491163): GTPase KRas isoform X1 [K07827]
  NRAS (113488912): GTPase NRas [K07828]
  MRAS (113482327): ras-related protein M-Ras [K07831]
  RRAS2 (113481185): ras-related protein R-Ras2 [K07830]
  RAF1 (113484728): RAF proto-oncogene serine/threonine-protein kinase isoform X1 [K04366; EC 2.7.11.1]
  MAP2K1 (113484193): dual specificity mitogen-activated protein kinase kinase 1 [K04368; EC 2.7.12.2]
  MAP2K2 (113489457): dual specificity mitogen-activated protein kinase kinase 2 [K04369; EC 2.7.12.2]
  MAPK1 (113486052): mitogen-activated protein kinase 1 [K04371; EC 2.7.11.24]
  HIF1A (113480536): hypoxia-inducible factor 1-alpha [K08268]
  DDIT4 (113481824): DNA damage-inducible transcript 4 protein [K08270]
  TSC2 (113485670): tuberin isoform X1 [K07207]
  TSC1 (113486658): hamartin isoform X1 [K07206]
  BNIP3 (113481424): BCL2/adenovirus E1B 19 kDa protein-interacting protein 3 [K15464]
  RHEB (113477285): GTP-binding protein Rheb [K07208]
  RPTOR (113486697): regulatory-associated protein of mTOR isoform X1 [K07204]
  DEPTOR (113476181): DEP domain-containing mTOR-interacting protein [K20402]
  113487613: DEP domain-containing mTOR-interacting protein-like [K20402]
  MTOR (113487804): serine/threonine-protein kinase mTOR isoform X1 [K07203; EC 2.7.11.1]
  MLST8 (113485896): target of rapamycin complex subunit LST8 [K08266]
  RPS6KB1 (113487063): ribosomal protein S6 kinase beta-1 [K04688; EC 2.7.11.1]
  IGBP1 (113480205): immunoglobulin-binding protein 1 [K17606]
  PPP2CB (113479507): serine/threonine-protein phosphatase 2A catalytic subunit beta isoform [K04382; EC 3.1.3.16]
  PPP2CA (113485243): serine/threonine-protein phosphatase 2A catalytic subunit alpha isoform [K04382; EC 3.1.3.16]
  ULK1 (113486041): serine/threonine-protein kinase ULK1 isoform X1 [K21357; EC 2.7.11.1]
  ULK2 (113487303): serine/threonine-protein kinase ULK2 [K08269; EC 2.7.11.1]
  ATG13 (113480699): autophagy-related protein 13 isoform X1 [K08331]
  RB1CC1 (113476358): RB1-inducible coiled-coil protein 1 isoform X1 [K17589]
  ATG2B (113480369): autophagy-related protein 2 homolog B isoform X1 [K17906]
  WIPI2 (113485555): WD repeat domain phosphoinositide-interacting protein 2 isoform X1 [K17908]
  WIPI1 (113486701): WD repeat domain phosphoinositide-interacting protein 1 isoform X1 [K17908]
  WDR45B (113486894): WD repeat domain phosphoinositide-interacting protein 3 isoform X1 [K22991]
  ATG9A (113482306): autophagy-related protein 9A [K17907]
  113490774: autophagy-related protein 9A-like [K17907]
  SUPT20H (113479362): transcription factor SPT20 homolog isoform X1 [K21245]
  SMCR8 (113485551): guanine nucleotide exchange protein SMCR8 [K23611]
  WDR41 (113489759): WD repeat-containing protein 41 [K23610]
  C9orf72 (113490309): guanine nucleotide exchange C9orf72 homolog isoform X1 [K23609]
  RAB8A (113489287): ras-related protein Rab-8A [K07901]
  RAB39B (113480149): ras-related protein Rab-39B [K07925]
  RAB42 (113488348): ras-related protein Rab-42 [K07925]
  SQSTM1 (113485050): sequestosome-1 isoform X1 [K14381]
  TBK1 (113491384): serine/threonine-protein kinase TBK1 [K05410; EC 2.7.11.10]
  TANK (113482325): TRAF family member-associated NF-kappa-B activator [K12650]
  RAB1A (113478002): LOW QUALITY PROTEIN: ras-related protein Rab-1A [K07874]
  113479974: ras-related GTP-binding protein A [K16185]
  RRAGD (113478152): ras-related GTP-binding protein D [K16186]
  RRAGC (113488240): ras-related GTP-binding protein C isoform X1 [K16186]
  STK11 (113489386): serine/threonine-protein kinase STK11 [K07298; EC 2.7.11.1]
  PRKAA2 (113482676): 5'-AMP-activated protein kinase catalytic subunit alpha-2 [K07198; EC 2.7.11.31]
  PRKAA1 (113489671): 5'-AMP-activated protein kinase catalytic subunit alpha-1 [K07198; EC 2.7.11.31]
  PRKACB (113482753): cAMP-dependent protein kinase catalytic subunit beta isoform X1 [K04345; EC 2.7.11.11]
  PRKCD (113484720): protein kinase C delta type isoform X1 [K06068; EC 2.7.11.13]
  MAPK9 (113485089): mitogen-activated protein kinase 9 isoform X1 [K04440; EC 2.7.11.24]
  MAPK8 (113481395): mitogen-activated protein kinase 8 isoform X1 [K04440; EC 2.7.11.24]
  MAPK10 (113479790): mitogen-activated protein kinase 10 isoform X1 [K04440; EC 2.7.11.24]
  BCL2 (113476058): apoptosis regulator Bcl-2 [K02161]
  BECN1 (113489069): beclin-1 [K08334]
  NRBF2 (113481938): nuclear receptor-binding factor 2 isoform X1 [K21246]
  PIK3R4 (113476692): phosphoinositide 3-kinase regulatory subunit 4 [K08333; EC 2.7.11.1]
  PIK3C3 (113489677): phosphatidylinositol 3-kinase catalytic subunit type 3 [K00914; EC 2.7.1.137]
  ATG14 (113480735): beclin 1-associated autophagy-related key regulator [K17889]
  AMBRA1 (113480722): activating molecule in BECN1-regulated autophagy protein 1 isoform X1 [K17985]
  TRAF6 (113481145): TNF receptor-associated factor 6 [K03175; EC 2.3.2.27]
  TP53INP2 (113490659): tumor protein p53-inducible nuclear protein 2 [K21247]
  VMP1 (113487035): vacuole membrane protein 1 [K21248]
  STX17 (113476379): syntaxin-17 [K08491]
  UVRAG (113483508): UV radiation resistance-associated gene protein [K21249]
  SH3GLB1 (113482998): endophilin-B1 isoform X1 [K11248]
  RUBCN (113483284): run domain Beclin-1-interacting and cysteine-rich domain-containing protein isoform X1 [K19330]
  CAMKK2 (113486072): calcium/calmodulin-dependent protein kinase kinase 2 isoform X1 [K07359; EC 2.7.11.17]
  MAP3K7 (113478050): mitogen-activated protein kinase kinase kinase 7 isoform X1 [K04427; EC 2.7.11.25]
  ERN2 (113485918): serine/threonine-protein kinase/endoribonuclease IRE2 [K08852; EC 2.7.11.1, 3.1.26.-]
  ERN1 (113486954): serine/threonine-protein kinase/endoribonuclease IRE1 [K08852; EC 2.7.11.1, 3.1.26.-]
  ITPR1 (113484753): inositol 1,4,5-trisphosphate receptor type 1 isoform X1 [K04958]
  DAPK3 (113489514): death-associated protein kinase 3 [K08803; EC 2.7.11.1]
  DAPK1 (113489956): death-associated protein kinase 1 [K08803; EC 2.7.11.1]
  DAPK2 (113483884): death-associated protein kinase 2 [K08803; EC 2.7.11.1]
  HMGB1 (113483169): high mobility group protein B1 [K10802]
  EIF2AK4 (113480323): eIF-2-alpha kinase GCN2 isoform X1 [K16196; EC 2.7.11.1]
  EIF2S1 (113480680): eukaryotic translation initiation factor 2 subunit 1 [K03237]
  MTMR3 (113485970): myotubularin-related protein 3 isoform X1 [K18082; EC 3.1.3.48, 3.1.3.64, 3.1.3.95]
  MTMR4 (113487122): myotubularin-related protein 4 [K18082; EC 3.1.3.48, 3.1.3.64, 3.1.3.95]
  MTMR14 (113484741): myotubularin-related protein 14 [K18086; EC 3.1.3.64, 3.1.3.95]
  ZFYVE1 (113480308): zinc finger FYVE domain-containing protein 1 [K17603]
  ATG12 (113489755): ubiquitin-like protein ATG12 [K08336]
  ATG5 (113478280): autophagy protein 5 [K08339]
  ATG16L1 (113483691): autophagy-related protein 16-1 isoform X1 [K17890]
  ATG7 (113484837): ubiquitin-like modifier-activating enzyme ATG7 isoform X1 [K08337]
  ATG10 (113490293): ubiquitin-like-conjugating enzyme ATG10 [K17888]
  ATG3 (113479225): ubiquitin-like-conjugating enzyme ATG3 [K08343]
  CFLAR (113482557): CASP8 and FADD-like apoptosis regulator isoform X1 [K04724]
  RAB33B (113479715): ras-related protein Rab-33B [K07920]
  PRKCQ (113490778): protein kinase C theta type [K18052; EC 2.7.11.13]
  GABARAPL1 (113491075): gamma-aminobutyric acid receptor-associated protein-like 1 [K08341]
  GABARAPL2 (113484641): gamma-aminobutyric acid receptor-associated protein-like 2 [K08341]
  113490930: microtubule-associated proteins 1A/1B light chain 3C-like [K10435]
  MAP1LC3B (113484607): microtubule-associated proteins 1A/1B light chain 3B [K10435]
  MAP1LC3A (113487661): microtubule-associated proteins 1A/1B light chain 3A [K10435]
  MAP1LC3C (113478277): microtubule-associated proteins 1A/1B light chain 3C [K10435]
  ATG4C (113483037): cysteine protease ATG4C [K08342; EC 3.4.22.-]
  ATG4A (113479922): cysteine protease ATG4A [K08342; EC 3.4.22.-]
  ATG4B (113483671): cysteine protease ATG4B [K08342; EC 3.4.22.-]
  NBR1 (113489162): next to BRCA1 gene 1 protein [K17987]
  OPTN (113491255): optineurin [K19946]
  TAX1BP1 (113476405): tax1-binding protein 1 isoform X1 [K21347]
  WDFY3 (113479502): WD repeat and FYVE domain-containing protein 3 isoform X1 [K22262]
  113486334: ubiquitin-like [K02977]
  RPS27A (113478202): ubiquitin-40S ribosomal protein S27a [K02977]
  UBB (113487383): polyubiquitin-B isoform X1 [K08770]
  SNAP29 (113486161): synaptosomal-associated protein 29 isoform X1 [K08509]
  YKT6 (113490694): synaptobrevin homolog YKT6 [K08516]
  STX7 (113478503): syntaxin-7 [K08488]
  EPG5 (113489826): ectopic P granules protein 5 homolog [K23883]
  PLEKHM1 (113489212): pleckstrin homology domain-containing family M member 1 [K23282]
  VPS11 (113488602): vacuolar protein sorting-associated protein 11 homolog isoform X1 [K20179]
  VPS16 (113490539): vacuolar protein sorting-associated protein 16 homolog [K20180]
  VPS18 (113480650): vacuolar protein sorting-associated protein 18 homolog [K20181]
  VPS33A (113486149): vacuolar protein sorting-associated protein 33A [K20182]
  VPS39 (113480783): vam6/Vps39-like protein [K20183]
  VPS41 (113477537): vacuolar protein sorting-associated protein 41 homolog [K20184]
  BIRC6 (113477918): baculoviral IAP repeat-containing protein 6 [K10586; EC 2.3.2.23]
  GORASP2 (113482104): LOW QUALITY PROTEIN: Golgi reassembly-stacking protein 2 [K26797]
  GORASP1 (113477061): Golgi reassembly-stacking protein 1 [K26797]
  RAB7A (113484813): ras-related protein Rab-7a [K07897; EC 3.6.5.2]
  LAMP1 (113478540): lysosome-associated membrane glycoprotein 1 [K06528]
  LAMP2 (113479904): lysosome-associated membrane glycoprotein 2 [K06528]
  CTSD (113481131): cathepsin D [K01379; EC 3.4.23.5]
  113489368: cathepsin L1-like [K01365; EC 3.4.22.15]
  CTSL (113490114): cathepsin L1 [K01365; EC 3.4.22.15]
  CTSB (113478278): cathepsin B [K01363; EC 3.4.22.1]

## Compounds on the reference map, across all species
GDP; GTP; Phosphatidylethanolamine; 1-Phosphatidyl-D-myo-inositol; 1-Phosphatidyl-1D-myo-inositol 3-phosphate; Phosphatidylinositol-3,4,5-trisphosphate

Name of this pathway: Autophagy - animal - Athene cunicularia (burrowing owl)
KEGG pathway acun04140
Class: Cellular Processes > Transport and catabolism

Autophagy (or macroautophagy) is a cellular catabolic pathway involving in protein degradation, organelle turnover, and non-selective breakdown of cytoplasmic components, which is evolutionarily conserved among eukaryotes and exquisitely regulated. This progress initiates with production of the autophagosome, a double-membrane intracellular structure of reticular origin that engulfs cytoplasmic contents and ultimately fuses with lysosomes for cargo degradation. Autophagy is regulated in response to extra- or intracellular stress and signals such as starvation, growth factor deprivation and ER stress. Constitutive level of autophagy plays an important role in cellular homeostasis and maintains quality control of essential cellular components.

## Related pathways
  MAPK signaling pathway; Protein processing in endoplasmic reticulum; Lysosome; mTOR signaling pathway; Insulin signaling pathway
